Protein biosynthesis > ribosome biogenesis > rRNA biosynthesis > ITS1 rRNA removal > assembly factor (BRX1)
Triticum aestivum, MapMan bin assignment (PLAZA 5.0)

Identifier: 17.1.1.8.1
Parent bin: Protein biosynthesis > ribosome biogenesis > rRNA biosynthesis > ITS1 rRNA removal

Genes assigned to this bin (6):
- LOC123137159 (ribosome biogenesis protein BRX1 homolog 2)
- LOC123144664 (ribosome biogenesis protein BRX1 homolog 2)
- LOC123054535 (ribosome biogenesis protein BRX1 homolog 2)
- LOC123127546 (ribosome biogenesis protein BRX1 homolog 2)
- LOC123046671 (ribosome biogenesis protein BRX1 homolog 2)
- LOC123190387 (ribosome biogenesis protein BRX1 homolog 2)
